FMN biosynthesis in Edaphochlamys debaryana

Class: Cofactor biosynthesis. Proteins placed by automatic annotation (unreviewed entries).

Other members. Genes: HYH03_014908 (A0A836BRI6), HYH03_012128 (A0A836BU91)
